Organism: Candidatus Nanopelagicus limnes, genome GCF_002287885.2 (Actinomycetota); 11 of 11 orthologous groups of one pathway present.

- MurA, UDP-N-acetylglucosamine enolpyruvyl transferase (COG0766; EC 2.5.1.7): B1s21122_RS01425 (WP_095681254.1, 418 aa)
- MurB, UDP-N-acetylmuramate dehydrogenase (COG0812; 1.3.1.98): B1s21122_RS05735 (WP_095680216.1, 341 aa)
- MurC, UDP-N-acetylmuramate-alanine ligase (COG0773; EC 6.3.2.8): B1s21122_RS02650 (WP_095680770.1, 467 aa)
- MurD, UDP-N-acetylmuramoylalanine-D-glutamate ligase (COG0771; EC 6.3.2.9): B1s21122_RS02635 (WP_095680773.1, 449 aa)
- MurE, UDP-N-acetylmuramyl tripeptide synthase (COG0769; EC 6.3.2.13): B1s21122_RS02620 (WP_095680776.1, 488 aa)
- MurF, UDP-N-acetylmuramyl pentapeptide synthase (COG0770; EC 6.3.2.10): B1s21122_RS02625 (WP_095680775.1, 459 aa)
- Rfe, UDP-N-acetylmuramyl pentapeptide phosphotransferase/UDP-N-acetylglucosamine-1-phosphate transferase (COG0472; EC 2.7.8.13): B1s21122_RS00510 (WP_190278567.1, 345 aa), B1s21122_RS01365 (WP_095680999.1, 361 aa), B1s21122_RS02630 (WP_095680774.1, 352 aa)
- MurG, UDP-N-acetylglucosamine:LPS N-acetylglucosamine transferase (COG0707; EC 2.4.1.227): B1s21122_RS02645 (WP_095680771.1, 363 aa), B1s21122_RS05760 (WP_095680214.1, 464 aa)
- MurI, Glutamate racemase (COG0796; EC 5.1.1.3): B1s21122_RS01275 (WP_095681255.1, 270 aa)
- DdlA, D-alanine-D-alanine ligase (COG1181; EC 6.3.2.4): B1s21122_RS02330 (WP_095680829.1, 347 aa)
- Alr, Alanine racemase (COG0787; EC 5.1.1.1): B1s21122_RS05465 (WP_095680255.1, 374 aa)

Pathway or system: Mureine biosynthesis.
